N-acetylmuramate degradation in Galbibacter marinus

Class: Amino-sugar metabolism. Proteins placed by automatic annotation (unreviewed entries).

Member: N-acetylmuramic acid 6-phosphate etherase (EC 4.2.1.126). Genes: murQ (I215_08066, K2Q3H5)
  N-acetyl-D-muramate 6-phosphate + H2O = N-acetyl-D-glucosamine 6-phosphate + (R)-lactate [RHEA:26410]
